3-phenylpropanoate degradation in Acinetobacter wuhouensis

Class: Aromatic compound metabolism. Proteins placed by automatic annotation (unreviewed entries).

Member: 3-carboxyethylcatechol 2,3-dioxygenase (EC 1.13.11.16). Genes: EXU28_01530 (A0A4Q7AMM9)
  (2E)-3-(2,3-dihydroxyphenyl)prop-2-enoate + O2 = (2Z,4E,7E)-2-hydroxy-6-oxonona-2,4,7-trienedioate + H(+) [RHEA:25054]
  3-(2,3-dihydroxyphenyl)propanoate + O2 = (2Z,4E)-2-hydroxy-6-oxonona-2,4-dienedioate + H(+) [RHEA:23840]
